Pyruvate metabolism in Herbiconiux solani NBRC 106740
Subsystem of EMBL GEMs Herbiconiux solani NBRC 106740, a genome-scale metabolic model of Herbiconiux solani NBRC 106740. It holds 11 reactions and 10 genes.
The model file names no subsystems; reactions are grouped by the subsystem or pathway that their identifiers have in BiGG, VMH, KEGG or MetaCyc, so a group may be only a fragment of its pathway.

1. Acetate kinase, EC 2.7.2.15
   Acetate + ATP ⇌ Acetyl phosphate + ADP  (cytosol)
   Genes: WP_066039346.1

2. Phosphotransacetylase, EC 2.3.1.8
   Acetyl-CoA + Phosphate ⇌ Acetyl phosphate + CoA  (cytosol)
   Genes: WP_066039610.1

3. Acetyl-CoA synthetase, EC 6.2.1.1
   Acetate + ATP + CoA → Acetyl-CoA + AMP + Diphosphate  (cytosol)
   Genes: WP_066043440.1

4. Aldose reductase (acetol)
   Acetol + H+ + NADPH → (S)-Propane-1,2-diol + NADP+  (cytosol)

5. (S)-Malate:(acceptor) oxidoreductase, EC 1.1.5.4
   FAD + L-Malate → FADH2 + Oxaloacetate  (cytosol)
   Genes: WP_084361265.1

6. Oxaloacetate decarboxylase, EC 4.1.1.3
   H+ + Oxaloacetate → CO2 + Pyruvate  (cytosol)
   Genes: WP_066041482.1

7. D-lactate dehydrogenase, EC 1.1.1.28
   D-Lactate + NAD+ ⇌ H+ + NADH + Pyruvate  (cytosol)
   Genes: WP_066039775.1

8. D-Lactaldehyde NAD+ oxidoreductase (glutathione-formylating)
   Reduced glutathione + D-Lactaldehyde + NAD+ ⇌ H+ + (R)-S-Lactoylglutathione + NADH  (cytosol)
   Genes: WP_066043379.1 or WP_066043606.1

9. L LACD
   L-Lactate + 2 Ferricytochrome c → Pyruvate + 2 Ferrocytochrome c C42H53FeN8O6S2  (cytosol)
   Genes: WP_084361814.1

10. Alcohol dehydrogenase  reverse rxn  acetaldehyde   ethanol, EC 1.1.1.71
   Acetaldehyde + H+ + NADH → Ethanol + NAD+  (cytosol)
   Genes: WP_084361751.1

11. Alcohol dehydrogenase (ethanol), EC 1.1.1.71
   Ethanol + NAD+ ⇌ Acetaldehyde + H+ + NADH  (cytosol)
   Genes: WP_066043379.1 or WP_084361751.1